EMBL GEMs Amycolatopsis xylanica CPCC 202699: Exchange and demand reactions
Organism: Amycolatopsis xylanica CPCC 202699
209 reactions.

Boundary reactions, extracellular space, both ways: (S)-Propane-1,2-diol; D-Glucose; H2O; 2-Dehydro-D-gluconate; H+; 2 Hydroxymethyl phenol; 2-Phosphoglycolate; L-Leucine; 3 Hydroxyphenylacetic acid; 3-Methylbutanoic acid; 4-Hydroxybenzaldehyde; L-Alanine; 4-Hydroxy-L-threonine; Chloride; L-Arabinose; L Arabinitol; 4-Aminobutanoate; Acetaldehyde; N-Acetyl-D-glucosamine; Acetate; Choline; Phosphate; Acetyl-cystine-bimane; Adenosine; Inosine; Ammonium; Adenine; Acetamide; 2-Oxoglutarate; L-Malate; D-Alanyl-D-alanine; L-Asparagine; D-Alanine; L-Glutamine; L-Threonine; L-Arginine; Allantoin; AMP; Cys-Gly; Maltose; N-Acetyl-D-glucosamine(anhydrous)N-Acetylmuramic acid; D Arabinose; Fe3+; Arbutin; L-Lysine; Ornithine; L-Ascorbate; L-Aspartate; Arsenite; Arsenate; Potassium; L-Proline; Beta-Alanine; Cellobiose; Methanol; Bimane; Butanesulfonate; Butanesulfonate; Butyrate (n-C4:0); Benzoate; Calcium; Citrate; Magnesium; Mn2+; Co2+; Zinc; Succinate; Formate; Oxalate; CMP; CO2; L-Carnitine; Cytosine; Cu2+; Cu+; O2; L-Glutamate; Diacetyl; Deoxyadenosine; DAMP; Decanoate (n-C10:0); DCMP; Deoxycytidine; DGMP; Deoxyguanosine; D-Lactate; Deoxyribose; DTMP; 1-deoxy-D-xylulose; D-Galacturonate; Ethanolamine; Ethanesulfonate; Ethanesulfonate; Ethanol; H2; Fe2+; Enterochelin; Folate; D-Fructose; Fumarate; D-Galactose; D-Galactonate; D-Glucosamine; Reduced glutathione; D-Gluconate; D Gluconate; D-Glucarate; D-Glucuronate; Beta-1,3/1,4-glucan (Barley, n=6, Glc beta1->3,4 Glc); Beta-1,3/1,4-glucan (Barley, n=4, Glc beta1->3,4 Glc); Glycerol 3-phosphate; D-Glyceraldehyde; Glycine betaine; Glycolate; Glycerol; GMP; Guanosine; Guanine; Hydrogen sulfide; 3-hydroxycinnamic acid; Protoheme; Hexanesulfonate; L-Histidine; 4-Hydroxyphenylacetate; 3-(3-hydroxy-phenyl)propionate; Hydroquinone; Hypoxanthine; Taurine; Isobutyrate; L-Isoleucine; IMP; Myo-Inositol; Isethionic acid; Isethionate; Lactose; L-Lactate; Laminaribiose; Laminarin (n=30 repeat units, beta -1,3 glc); D-Malate; Maltoheptaose; Mannotetraose; Two linked disacharide pentapeptide murein units (uncrosslinked, middle of chain); Two disacharide linked murein units, pentapeptide crosslinked tetrapeptide (A2pm->D-ala) (middle of chain); Three disacharide linked murein units (pentapeptide crosslinked tetrapeptide (A2pm->D-ala) tetrapeptide corsslinked tetrapeptide (A2pm->D-ala)) (middle of chain); Two disacharide linked murein units, tetrapeptide corsslinked tetrapeptide (A2pm->D-ala) (middle of chain); Three disacharide linked murein units (tetrapeptide crosslinked tetrapeptide (A2pm->D-ala) & tetrapeptide corsslinked tetrapeptide (A2pm->D-ala)) (middle of chain); Two linked disacharide pentapeptide and tetrapeptide murein units (uncrosslinked, middle of chain); Two linked disacharide tetrapeptide murein units (uncrosslinked, middle of chain); Two linked disacharide tetrapeptide and tripeptide murein units (uncrosslinked, middle of chain); Two linked disacharide pentapeptide and tripeptide murein units (uncrosslinked, middle of chain).
Boundary reactions, extracellular space, both ways: Methanesulfonate; NMN; Nitrite; UMP; N Ribosylnicotinamide C11H15N2O5; Nitrate; Nitric oxide; Oxaloacetate; Undecaprenyl diphosphate galactose-rhamnose-mannose-abequose-acetyl; Octanoate (n-C8:0); Orotate; Phenylacetic acid; Phthiocerol dimycocerosate A (Mtb); (R)-Pantothenate; Propionate (n-C3:0); Phosphonate; L-Prolinylglycine; Putrescine; P-methyltoluene; Pyruvate; Sulfate; Urate; L-Valine; Raffinose; Ribitol; Spermidine; Urea; D-Ribose; L-Rhamnose; Salmochelin-S4; Salicin; D-Sorbitol; Shikimate; Sulfur; Sulfoacetate; Sulfoacetate; D-tartrate; L-tartrate; Tetrathionate; Thiamin; Toluene; Trehalose; Thiosulfate; Uracil; Vanillin; Vanillate; Xanthine; Xanthosine 5'-phosphate; Xanthosine; Xylan (12 backbone units, 3 glcur side chain); Xylan (4 backbone units, 1 glcur side chain); Xylan (8 backbone units, 2 glcur side chain); Xylotriose; D-Xylose; Xylobiose.
Boundary reactions, cytosol, leaves the system: 4-Hydroxy-benzyl alcohol; 5'-deoxyribose; Lipoate (protein bound); Siroheme.